# Lipopolysaccharide biosynthesis - Acinetobacter variabilis
KEGG pathway avb00540
Organism: Acinetobacter variabilis (Prokaryotes > Bacteria > other Gammaproteobacteria > Acinetobacter)
Projected from a reference pathway through KEGG orthologs, so not all of it need apply to this organism.
Class: Metabolism > Glycan biosynthesis and metabolism

KDO2-lipid A biosynthesis, Raetz pathway, LpxL-LpxM type (module M00060, partly present)
1. UDP-N-acetyl-alpha-D-glucosamine => UDP-3-O-(3-hydroxytetradecanoyl)-N-acetylglucosamine. (3R)-3-Hydroxytetradecanoyl-[acyl-carrier protein] + UDP-N-acetyl-alpha-D-glucosamine <=> Acyl-carrier protein + UDP-3-O-(3-hydroxytetradecanoyl)-N-acetylglucosamine (R04567, EC 2.3.1.129). Catalysed by UDP-N-acetylglucosamine acyltransferase: lpxA2 (RYU24_18080).
2. UDP-3-O-(3-hydroxytetradecanoyl)-N-acetylglucosamine => UDP-3-O-(3-hydroxytetradecanoyl)-D-glucosamine. UDP-3-O-(3-hydroxytetradecanoyl)-N-acetylglucosamine + H2O <=> UDP-3-O-(3-hydroxytetradecanoyl)-D-glucosamine + Acetate (R04587, EC 3.5.1.108). Catalysed by UDP-3-O-[3-hydroxymyristoyl] N-acetylglucosamine deacetylase: lpxC (RYU24_29060).
3. UDP-3-O-(3-hydroxytetradecanoyl)-D-glucosamine => UDP-2,3-bis(3-hydroxytetradecanoyl)glucosamine. UDP-3-O-(3-hydroxytetradecanoyl)-D-glucosamine + (3R)-3-Hydroxytetradecanoyl-[acyl-carrier protein] <=> UDP-2,3-bis(3-hydroxytetradecanoyl)glucosamine + Acyl-carrier protein (R04550, EC 2.3.1.191). Catalysed by UDP-3-O-[3-hydroxymyristoyl] glucosamine N-acyltransferase: lpxD (RYU24_18100).
4. UDP-2,3-bis(3-hydroxytetradecanoyl)glucosamine => Lipid X. UDP-2,3-bis(3-hydroxytetradecanoyl)glucosamine + H2O <=> UMP + Lipid X (R04549, EC 3.6.1.54). Catalysed by UDP-2,3-diacylglucosamine hydrolase: lpxH (RYU24_17790).
5. UDP-2,3-bis(3-hydroxytetradecanoyl)glucosamine + Lipid X => Lipid A disaccharide. UDP-2,3-bis(3-hydroxytetradecanoyl)glucosamine + Lipid X <=> UDP + Lipid A disaccharide (R04606, EC 2.4.1.182). Catalysed by lipid-A-disaccharide synthase: lpxB (RYU24_14780).
6. Lipid A disaccharide => 2,3,2'3'-Tetrakis(3-hydroxytetradecanoyl)-D-glucosaminyl-1,6-beta-D-glucosamine 1,4'-bisphosphate. ATP + Lipid A disaccharide <=> ADP + 2,3,2'3'-Tetrakis(3-hydroxytetradecanoyl)-D-glucosaminyl-1,6-beta-D-glucosamine 1,4'-bisphosphate (R04657, EC 2.7.1.130). Catalysed by tetraacyldisaccharide 4'-kinase: lpxK (RYU24_12390).
7. 2,3,2'3'-Tetrakis(3-hydroxytetradecanoyl)-D-glucosaminyl-1,6-beta-D-glucosamine 1,4'-bisphosphate => 3-Deoxy-D-manno-octulosonyl-lipid IV(A). 2,3,2'3'-Tetrakis(3-hydroxytetradecanoyl)-D-glucosaminyl-1,6-beta-D-glucosamine 1,4'-bisphosphate + CMP-3-deoxy-D-manno-octulosonate <=> 3-Deoxy-D-manno-octulosonyl-lipid IV(A) + CMP (R04658, EC 2.4.99.12). Catalysed by 3-deoxy-D-manno-octulosonic-acid transferase: kdtA (RYU24_28890).
8. 3-Deoxy-D-manno-octulosonyl-lipid IV(A) => KDO2-lipid IVA. 3-Deoxy-D-manno-octulosonyl-lipid IV(A) + CMP-3-deoxy-D-manno-octulosonate <=> KDO2-lipid IVA + CMP (R05074, EC 2.4.99.13). Catalysed by 3-deoxy-D-manno-octulosonic-acid transferase: kdtA.
9. KDO2-lipid IVA => Lauroyl-KDO2-lipid IV(A). Dodecanoyl-[acyl-carrier protein] + KDO2-lipid IVA <=> Lauroyl-KDO2-lipid IV(A) + Acyl-carrier protein (R05146, EC 2.3.1.241). Catalysed by Kdo2-lipid IVA lauroyltransferase/acyltransferase: htrB_2 (RYU24_25110), htrB_3 (RYU24_26690), htrB_1 (RYU24_09570).
10. Lauroyl-KDO2-lipid IV(A) => KDO2-lipid A. Reaction R05075. No gene is listed for this step.

Further reactions
  KDO2-lipid A => (S)-2-Hydroxymyristate-modified lipid A. KDO2-lipid A + 2-Oxoglutarate + Oxygen <=> (S)-2-Hydroxymyristate-modified lipid A + Succinate + CO2 (R12210, EC 1.14.11.-). Catalysed by beta-hydroxylase: aspH (RYU24_28300).
  D-Arabinose 5-phosphate => 3-Deoxy-D-manno-octulosonate 8-phosphate. 3-Deoxy-D-manno-octulosonate 8-phosphate + Orthophosphate <=> Phosphoenolpyruvate + D-Arabinose 5-phosphate + H2O (R03254, EC 2.5.1.55). Catalysed by 2-dehydro-3-deoxyphosphooctonate aldolase (KDO 8-P synthase): kdsA (RYU24_14240).
  3-Deoxy-D-manno-octulosonate 8-phosphate => 3-Deoxy-D-manno-octulosonate. 3-Deoxy-D-manno-octulosonate 8-phosphate + H2O <=> 3-Deoxy-D-manno-octulosonate + Orthophosphate (R03350, EC 3.1.3.45). Catalysed by 3-deoxy-D-manno-octulosonate 8-phosphate phosphatase (KDO 8-P phosphatase): kdsC (RYU24_18600).
  3-Deoxy-D-manno-octulosonate => CMP-3-deoxy-D-manno-octulosonate. CTP + 3-Deoxy-D-manno-octulosonate <=> Diphosphate + CMP-3-deoxy-D-manno-octulosonate (R03351, EC 2.7.7.38). Catalysed by 3-deoxy-manno-octulosonate cytidylyltransferase (CMP-KDO synthetase): kdsB (RYU24_12400).
  Octadecanoyl-[acyl-carrier protein] + H. pylori KDO2-lipid IVA <=> Stearoyl-KDO2-lipid IVA + Acyl-carrier protein (R12193, EC 2.3.1.-). Catalysed by Kdo2-lipid IVA lauroyltransferase/acyltransferase: htrB_2, htrB_3, htrB_1.
  D-Arabinose 5-phosphate <=> D-Ribulose 5-phosphate (R01530, EC 5.3.1.13). Catalysed by arabinose-5-phosphate isomerase: kdsD (RYU24_18610).
  3-Deoxy-D-manno-octulosonyl-lipid IV(A) + CMP-3-deoxy-D-manno-octulosonate <=> Di[3-deoxy-D-manno-octulosonyl]-lipid IV(A) + CMP (R06285, EC 2.4.99.13). Catalysed by 3-deoxy-D-manno-octulosonic-acid transferase: kdtA.
